A KEGG organism pathway
Organism: Rhipicephalus microplus (southern cattle tick) (Eukaryotes > Animals > other Arthropods > Chelicerates)
Genes are placed on KEGG's reference pathway by orthology. The organism may not use every step.

Reactions
[Protein]-L-serine + UDP-N-acetyl-D-galactosamine => Tn antigen. UDP-N-acetyl-D-galactosamine + [Protein]-L-serine <=> UDP + Tn antigen (R05907, EC 2.4.1.41). Catalysed by polypeptide N-acetylgalactosaminyltransferase: Pgant6 (119170239), 119159460, 119185259, 119164040, 119166711, 119178333, Pgant7 (119167479), Pgant5 (119178590), 119178785.
Tn antigen => Thomsen-Friedenreich antigen. UDP-D-galactose + Tn antigen <=> UDP + Thomsen-Friedenreich antigen (R05908, EC 2.4.1.122). Catalysed by glycoprotein-N-acetylgalactosamine 3-beta-galactosyltransferase: 119181318, 119160982, 119177760.

Name of this pathway: Mucin type O-glycan biosynthesis - Rhipicephalus microplus (southern cattle tick)
KEGG pathway rmp00512
Class: Metabolism > Glycan biosynthesis and metabolism
